Benzoate degradation - Kaistella faecalis
KEGG pathway cfae00362
Organism: Kaistella faecalis (Prokaryotes > Bacteria > Bacteroidota > Kaistella)
Projected from a reference pathway through KEGG orthologs, so not all of it need apply to this organism.
Class: Metabolism > Xenobiotics biodegradation and metabolism

## Catechol ortho-cleavage, catechol => 3-oxoadipate (module M00568, complete in this genome)
Step 1: Catechol => cis,cis-Muconate. Catechol + Oxygen <=> cis,cis-Muconate (R00817, EC 1.13.11.1). Catalysed by catechol 1,2-dioxygenase: LL667_02280.
Step 2: cis,cis-Muconate <=> (S)-5-Oxo-2,5-dihydrofuran-2-acetate (R06989, EC 5.5.1.1). Catalysed by muconate cycloisomerase: LL667_02270.
Step 3: (S)-5-Oxo-2,5-dihydrofuran-2-acetate <=> 2-Oxo-2,3-dihydrofuran-5-acetate (R06990, EC 5.3.3.4). Catalysed by muconolactone D-isomerase: LL667_02275.
Step 4: 2-Oxo-2,3-dihydrofuran-5-acetate => 3-Oxoadipate. 2-Oxo-2,3-dihydrofuran-5-acetate + H2O <=> 3-Oxoadipate (R02991, EC 3.1.1.24). Catalysed by 3-oxoadipate enol-lactonase: pcaD (LL667_02285).

## Further reactions
* 3-Oxoadipyl-CoA => Succinyl-CoA + Acetyl-CoA. Succinyl-CoA + Acetyl-CoA <=> CoA + 3-Oxoadipyl-CoA (R00829, EC 2.3.1.16, 2.3.1.174). Catalysed by acetyl-CoA acyltransferase: LL667_11660; 3-oxoadipyl-CoA thiolase: pcaF (LL667_02300).
* 3-Hydroxypimeloyl-CoA => 3-Oxopimeloyl-CoA. 3-Hydroxypimeloyl-CoA + NAD+ <=> 3-Oxopimeloyl-CoA + NADH + H+ (R05305, EC 1.1.1.35). Catalysed by 3-hydroxyacyl-CoA dehydrogenase: LL667_11665.
* 3-Oxopimeloyl-CoA => Glutaryl-CoA. 3-Oxopimeloyl-CoA + CoA <=> Glutaryl-CoA + Acetyl-CoA (R05586, EC 2.3.1.16). Catalysed by acetyl-CoA acyltransferase: LL667_11660.
* Glutaryl-CoA => Crotonoyl-CoA. Glutaryl-CoA + Electron-transferring flavoprotein <=> Crotonoyl-CoA + Reduced electron-transferring flavoprotein + CO2 (R02488, EC 1.3.8.6). Catalysed by glutaryl-CoA dehydrogenase: LL667_00950.
* (S)-3-Hydroxybutanoyl-CoA => Acetoacetyl-CoA. (S)-3-Hydroxybutanoyl-CoA + NADP+ <=> Acetoacetyl-CoA + NADPH + H+ (R01976, EC 1.1.1.157). Catalysed by 3-hydroxybutyryl-CoA dehydrogenase: LL667_04640, LL667_11540.
* Acetoacetyl-CoA => Acetyl-CoA. 2 Acetyl-CoA <=> CoA + Acetoacetyl-CoA (R00238, EC 2.3.1.16, 2.3.1.9). Catalysed by acetyl-CoA C-acetyltransferase: LL667_11760; acetyl-CoA acyltransferase: LL667_11660.

## Modules complete in this genome
* Catechol ortho-cleavage, catechol => 3-oxoadipate (M00568)
